Organism: Thermoanaerobacterium aotearoense SCUT27. Proteins placed by automatic annotation (unreviewed entries).

Member: preQ1 synthase (EC 1.7.1.13). Genes: queF (V518_2162, W9ECZ1)
  7-aminomethyl-7-carbaguanine + 2 NADP(+) = 7-cyano-7-carbaguanine + 2 NADPH + 3 H(+) [RHEA:13409]
Member: tRNA-guanosine(34) preQ1 transglycosylase (EC 2.4.2.29). Genes: tgt (V518_1391, W9E8S7)
  7-aminomethyl-7-carbaguanine + guanosine(34) in tRNA = 7-aminomethyl-7-carbaguanosine(34) in tRNA + guanine [RHEA:24104]
Member: S-adenosylmethionine:tRNA ribosyltransferase-isomerase (EC 2.4.99.17). Genes: queA (V518_1392, W9EEX6)
  7-aminomethyl-7-carbaguanosine(34) in tRNA + S-adenosyl-L-methionine = epoxyqueuosine(34) in tRNA + adenine + L-methionine + 2 H(+) [RHEA:32155]

Pathway: tRNA-queuosine biosynthesis (trna modification) in Thermoanaerobacterium aotearoense SCUT27.
